Organism: Oryza glaberrima
Source: PlantRegMap
Method: promoter motif matches that lie in conserved elements or pass the FunTFBS conservation filter

Targets with a functional binding site (FunTFBS) (20):
EPlOGLG00000004399, EPlOGLG00000020571, EPlOGLG00000022757, EPlOGLG00000027733, EPlOGLG00000028741, EPlOGLG00000029942, EPlOGLG00000031477, EPlOGLG00000034762, ORGLA01G0271200, ORGLA03G0131800, ORGLA03G0190500, ORGLA03G0314700, ORGLA04G0058200, ORGLA05G0021500, ORGLA07G0171800, ORGLA10G0100000, ORGLA11G0035300, ORGLA11G0035400, ORGLA11G0104500, ORGLA11G0211900

Targets with a motif in a conserved element (69):
ORGLA06G0051300, EPlOGLG00000032766, EPlOGLG00000030599, EPlOGLG00000036416, EPlOGLG00000036484, EPlOGLG00000024856, EPlOGLG00000012412, ORGLA01G0290000, EPlOGLG00000027483, ORGLA04G0046600, EPlOGLG00000013606, ORGLA04G0239300, EPlOGLG00000010417, EPlOGLG00000020426, EPlOGLG00000014849, EPlOGLG00000012326, EPlOGLG00000022390, EPlOGLG00000024401, ORGLA02G0247100, EPlOGLG00000027903, ORGLA01G0341100, EPlOGLG00000024251, ORGLA03G0296100, EPlOGLG00000021819, EPlOGLG00000033263,
ORGLA03G0234500, EPlOGLG00000013089, EPlOGLG00000010660, EPlOGLG00000016280, EPlOGLG00000006427, Ogl11g0039H06_22, ORGLA02G0216800, ORGLA04G0186600, EPlOGLG00000036350, EPlOGLG00000011935, EPlOGLG00000034607, EPlOGLG00000029234, ORGLA05G0010700, EPlOGLG00000020964, EPlOGLG00000030525, ORGLA01G0391300, ORGLA06G0027800, ORGLA12G0196600, EPlOGLG00000027426, EPlOGLG00000001257, EPlOGLG00000036528, EPlOGLG00000006528, ORGLA12G0080300, EPlOGLG00000005859, EPlOGLG00000040867,
EPlOGLG00000039716, EPlOGLG00000007336, ORGLA09G0141200, EPlOGLG00000017063, EPlOGLG00000021254, EPlOGLG00000004924, EPlOGLG00000018550, ORGLA01G0019300, ORGLA05G0130100, EPlOGLG00000016386, EPlOGLG00000028524, ORGLA03G0303900, EPlOGLG00000012035, EPlOGLG00000034090, EPlOGLG00000006067, ORGLA01G0322200, ORGLA02G0154200, EPlOGLG00000004889, ORGLA06G0205800

Regulon: ORGLA01G0016500 targets
